One subsystem of EMBL GEMs Acinetobacter rudis DSM 24031, a genome-scale metabolic model of Acinetobacter rudis DSM 24031: 29 reactions and 48 genes.
The model file names no subsystems; reactions are grouped by the subsystem or pathway that their identifiers have in BiGG, VMH, KEGG or MetaCyc, so a group may be only a fragment of its pathway.

- ADP [cytosol] + Phosphate [cytosol] + 4 H+ [periplasm] → ATP [cytosol] + 3 H+ [cytosol] + H2O [cytosol]. ATP synthase (four protons for one ATP) (periplasm) (EC 3.6.3.14), encoded by WP_016654734.1 and WP_016654735.1 and WP_016654736.1 and WP_016654737.1 and WP_016654738.1 and WP_016654739.1 and WP_016654740.1 and WP_016654741.1.
- ATP [cytosol] + H2O [cytosol] + Calcium [extracellular space] → ADP [cytosol] + Calcium [cytosol] + H+ [cytosol] + Phosphate [cytosol]. Calcium transport via ABC system (EC 3.6.3.8), no gene assigned.
- 2 H+ [cytosol] + 0.5 O2 [cytosol] + Ubiquinol-8 [cytosol] → H2O [cytosol] + Ubiquinone-8 [cytosol] + 2 H+ [extracellular space]. Cytochrome oxidase bd (ubiquinol-8: 2 protons), encoded by WP_016656470.1 and WP_016656471.1.
- 2 H+ [cytosol] + 0.5 O2 [cytosol] + Ubiquinol-8 [cytosol] → H2O [cytosol] + Ubiquinone-8 [cytosol] + 2 H+ [periplasm]. Cytochrome oxidase bd (ubiquinol-8: 2 protons) (periplasm), encoded by (WP_016656281.1 and WP_016656282.1) or (WP_016656470.1 and WP_016656471.1).
- 2.5 H+ [cytosol] + 0.5 O2 [cytosol] + Ubiquinol-8 [cytosol] → H2O [cytosol] + Ubiquinone-8 [cytosol] + 2.5 H+ [extracellular space]. Cytochrome oxidase bo3 (ubiquinol-8: 2.5 protons), encoded by WP_016656112.1 and WP_016656113.1 and WP_016656114.1 and WP_016656115.1.
- 4 H+ [cytosol] + 0.5 O2 [cytosol] + Ubiquinol-8 [cytosol] → H2O [cytosol] + Ubiquinone-8 [cytosol] + 4 H+ [periplasm]. Cytochrome oxidase bo3 (ubiquinol-8: 4 protons) (periplasm), encoded by WP_016656112.1 and WP_016656113.1 and WP_016656114.1 and WP_016656115.1.
- D-Lactate + Ubiquinone-8 → Pyruvate + Ubiquinol-8 in the cytosol. D-lactate dehydrogenase, encoded by WP_016657924.1.
- H2O + Pyruvate + Ubiquinone-8 → Acetate + CO2 + Ubiquinol-8 in the cytosol. Pyruvate oxidase, encoded by WP_016657355.1.
- L-Lactate + Ubiquinone-8 → Pyruvate + Ubiquinol-8 in the cytosol. L-Lactate dehydrogenase (ubiquinone) (EC 1.1.2.3), encoded by WP_016657925.1.
- 4 H+ [cytosol] + NADH [cytosol] + Ubiquinone-8 [cytosol] → NAD+ [cytosol] + Ubiquinol-8 [cytosol] + 3 H+ [periplasm]. NADH dehydrogenase (ubiquinone-8 & 3 protons) (periplasm) (EC 1.6.5.3), encoded by WP_016657319.1 and WP_016657320.1 and WP_016657321.1 and WP_016657322.1 and WP_016657323.1 and WP_016657324.1 and WP_016657325.1 and WP_016657326.1 and WP_016657327.1 and WP_016657328.1 and WP_016657329.1 and WP_016657330.1 and WP_081407264.1.
- H+ + NADH + Ubiquinone-8 → NAD+ + Ubiquinol-8 in the cytosol. NADH dehydrogenase (ubiquinone-8 ), encoded by WP_016656639.1.
- H+ + NADPH + Ubiquinone-8 → NADP+ + Ubiquinol-8 in the cytosol. NADPH Quinone Reductase (Ubiquinone-8), encoded by WP_016654771.1.
- NAD+ + NADPH → NADH + NADP+ in the cytosol. NAD transhydrogenase (EC 1.6.1.3), encoded by WP_016657086.1 or (WP_016657442.1 and WP_016657444.1).
- 2 H+ [cytosol] + Nitrate [cytosol] + Ubiquinol-8 [cytosol] → H2O [cytosol] + Nitrite [cytosol] + Ubiquinone-8 [cytosol] + 2 H+ [extracellular space]. Nitrate reductase (Ubiquinol-8), no gene assigned.
- H+ + NADPH + Ubiquinone → NADP+ + Ubiquinol in the cytosol. QRr, encoded by WP_016655315.1.
- Ubiquinone-8 + Succinate → Fumarate + Ubiquinol-8 in the cytosol. Succinate dehydrogenase (irreversible), encoded by WP_016655264.1 and WP_016655265.1 and WP_016655266.1 and WP_016655267.1.
- NADH [cytosol] + NADP+ [cytosol] + 2 H+ [extracellular space] → 2 H+ [cytosol] + NAD+ [cytosol] + NADPH [cytosol]. NAD(P) transhydrogenase (EC 1.6.1.1), encoded by WP_016657442.1 and WP_016657444.1.
- NADH [cytosol] + NADP+ [cytosol] + 2 H+ [periplasm] → 2 H+ [cytosol] + NAD+ [cytosol] + NADPH [cytosol]. NAD(P) transhydrogenase (periplasm) (EC 1.6.1.1), encoded by WP_016657442.1 and WP_016657444.1.
- H+ + NADPH + Oxidized thioredoxin → NADP+ + Reduced thioredoxin in the cytosol. Thioredoxin reductase (NADPH) (EC 1.8.1.9), encoded by WP_016655050.1 or WP_016655192.1 or WP_016655314.1 or WP_016656967.1 or (WP_016655192.1 and WP_016655314.1) or (WP_016655192.1 and WP_016657407.1).
- 2 H+ [cytosol] + Menaquinol 8 [cytosol] + 0.5 O2 [cytosol] → H2O [cytosol] + Menaquinone 8 [cytosol] + 2 H+ [periplasm]. Cytochrome oxidase bd (menaquinol-8: 2 protons) (periplasm), encoded by WP_016656470.1 and WP_016656471.1.
- L-Lactate + Menaquinone 8 → Menaquinol 8 + Pyruvate in the cytosol. L-Lactate dehydrogenase (menaquinone) (EC 1.1.2.3), encoded by WP_016657925.1.
- Menaquinol 8 [cytosol] + Dimethyl sulfoxide [periplasm] → Menaquinone 8 [cytosol] + Dimethyl sulfide [periplasm] + H2O [periplasm]. Dimethyl sulfoxide reductase (Menaquinol 8) (periplasm), no gene assigned.
- H+ + Menaquinone 8 + NADH → Menaquinol 8 + NAD+ in the cytosol. NADH dehydrogenase (menaquinone-8 & 0 protons), encoded by WP_016654959.1 or WP_016656639.1.
- Menaquinol 8 [cytosol] + H+ [periplasm] + Trimethylamine N-oxide [periplasm] → Menaquinone 8 [cytosol] + H2O [periplasm] + Trimethylamine [periplasm]. Trimethylamine N-oxide reductase (menaquinol 8) (periplasm), no gene assigned.
- 4 H+ [cytosol] + Menaquinone 8 [cytosol] + NADH [cytosol] → Menaquinol 8 [cytosol] + NAD+ [cytosol] + 3 H+ [periplasm]. NADH dehydrogenase (menaquinone-8 & 3 protons) (periplasm) (EC 1.6.5.3), encoded by WP_016657319.1 and WP_016657320.1 and WP_016657321.1 and WP_016657322.1 and WP_016657323.1 and WP_016657324.1 and WP_016657325.1 and WP_016657326.1 and WP_016657327.1 and WP_016657328.1 and WP_016657329.1 and WP_016657330.1 and WP_081407264.1.
- H+ + Menaquinone 8 + NADPH → Menaquinol 8 + NADP+ in the cytosol. NADPH Quinone Reductase (Menaquinone-8), encoded by WP_016654959.1.
- 2-Demethylmenaquinone 8 [cytosol] + 4 H+ [cytosol] + NADH [cytosol] → 2-Demethylmenaquinol 8 [cytosol] + NAD+ [cytosol] + 3 H+ [periplasm]. NADH dehydrogenase (demethylmenaquinone-8 & 3 protons) (periplasm) (EC 1.6.5.3), encoded by WP_016657319.1 and WP_016657320.1 and WP_016657321.1 and WP_016657322.1 and WP_016657323.1 and WP_016657324.1 and WP_016657325.1 and WP_016657326.1 and WP_016657327.1 and WP_016657328.1 and WP_016657329.1 and WP_016657330.1 and WP_081407264.1.
- 2-Demethylmenaquinol 8 [cytosol] + Tetrathionate [periplasm] → 2-Demethylmenaquinone 8 [cytosol] + 2 H+ [periplasm] + 2 Thiosulfate [periplasm]. Tetrathionate Dehydrogenase Demethylmenaquinol 8 periplasm, no gene assigned.
- 2-Demethylmenaquinone 8 + H+ + NADH → 2-Demethylmenaquinol 8 + NAD+ in the cytosol. NADH dehydrogenase (demethylmenaquinone-8 & 0 protons), encoded by WP_016656639.1.

Subsystem: Oxidative Phosphorylation